# Glycerophospholipid metabolism - Mycoplasma feriruminatoris
KEGG pathway mfer00564
Organism: Mycoplasma feriruminatoris (Prokaryotes > Bacteria > Mycoplasmatota > Mycoplasma)
Genes are placed on KEGG's reference pathway by orthology. The organism may not use every step.
Class: Metabolism > Lipid metabolism

Reactions
* Phosphatidate => CDP-diacylglycerol. CTP + Phosphatidate <=> Diphosphate + CDP-diacylglycerol (R01799, EC 2.7.7.41). Catalysed by phosphatidate cytidylyltransferase: D500_00599.
* sn-Glycero-3-phosphocholine => sn-Glycerol 3-phosphate + Choline. sn-Glycero-3-phosphocholine + H2O <=> Choline + sn-Glycerol 3-phosphate (R01030, EC 3.1.4.46). Catalysed by glycerophosphoryl diester phosphodiesterase: D500_00129.
* sn-Glycerol 3-phosphate <=> Glycerone phosphate. sn-Glycerol 3-phosphate + NAD+ <=> Glycerone phosphate + NADH + H+ (R00842, EC 1.1.1.94). Catalysed by glycerol-3-phosphate dehydrogenase (NAD(P)+): D500_00557.
* 1-Acyl-sn-glycerol 3-phosphate => Phosphatidate. Phosphatidate + CoA <=> 1-Acyl-sn-glycerol 3-phosphate + Acyl-CoA (R02241, EC 2.3.1.51). Catalysed by 1-acyl-sn-glycerol-3-phosphate acyltransferase: D500_00386.
* sn-Glycerol 3-phosphate <=> Glycerone phosphate. sn-Glycerol 3-phosphate + NADP+ <=> Glycerone phosphate + NADPH + H+ (R00844, EC 1.1.1.94). Catalysed by glycerol-3-phosphate dehydrogenase (NAD(P)+): D500_00557.
* sn-Glycerol 3-phosphate <=> Glycerone phosphate. sn-Glycerol 3-phosphate + Oxygen <=> Glycerone phosphate + Hydrogen peroxide (R00846, EC 1.1.3.21). Catalysed by glycerol-3-phosphate oxidase: D500_00686.
* sn-Glycerol 3-phosphate => 1-Acyl-sn-glycerol 3-phosphate. Acyl phosphate + sn-Glycerol 3-phosphate <=> 1-Acyl-sn-glycerol 3-phosphate + Orthophosphate (R12241, EC 2.3.1.275). Catalysed by acyl phosphate:glycerol-3-phosphate acyltransferase: plsY (D500_00109).
* sn-Glycero-3-phosphoethanolamine => Ethanolamine + sn-Glycerol 3-phosphate. sn-Glycero-3-phosphoethanolamine + H2O <=> Ethanolamine + sn-Glycerol 3-phosphate (R01470, EC 3.1.4.46). Catalysed by glycerophosphoryl diester phosphodiesterase: D500_00129.
* CDP-diacylglycerol => Phosphatidylglycerophosphate. CDP-diacylglycerol + sn-Glycerol 3-phosphate <=> CMP + Phosphatidylglycerophosphate (R01801, EC 2.7.8.5). Catalysed by CDP-diacylglycerol---glycerol-3-phosphate 3-phosphatidyltransferase: pgsA (D500_00865).
* Phosphatidylglycerol => Cardiolipin. 2 Phosphatidylglycerol <=> Cardiolipin + Glycerol (R07390, EC 2.7.8.-). Catalysed by cardiolipin synthase A/B: cls (D500_00140).
